Glycogen biosynthesis in Chitinophaga varians

Class: Glycan biosynthesis. Proteins placed by automatic annotation (unreviewed entries).

Member: starch synthase (EC 2.4.1.21). Genes: glgA (HGH92_22755, A0A847S2R9)
  [(1->4)-alpha-D-glucosyl](n) + ADP-alpha-D-glucose = [(1->4)-alpha-D-glucosyl](n+1) + ADP + H(+) [RHEA:18189]
Other members. Genes: glgB (HGH92_01025, A0A847RMN4)
